Organism: Arachis ipaensis
Source: PlantRegMap
Method: promoter scan with the factor's binding motif, no further support

Genes with the motif in their promoter (149):
Araip.04UK1, Araip.05I70, Araip.07JSI, Araip.0D8F4, Araip.0K0RU, Araip.0QW8B, Araip.0RP9X, Araip.0XB38, Araip.10YQT, Araip.15DK3, Araip.16EI2, Araip.188QS, Araip.18MYY, Araip.1U8MS, Araip.1Y1ZT, Araip.21V90, Araip.2LE50, Araip.2U1EA, Araip.2W29K, Araip.30ZUG, Araip.36QZQ, Araip.3P3GM, Araip.3R0IT, Araip.413CZ, Araip.4HB1I,
Araip.5143G, Araip.51AQW, Araip.52ZM1, Araip.567RF, Araip.582SS, Araip.5KR1P, Araip.5UW3J, Araip.5V5V3, Araip.5XK5M, Araip.60FYC, Araip.6KE2F, Araip.6N0IV, Araip.6T0FQ, Araip.6Y1RL, Araip.6Z819, Araip.75NY1, Araip.76CRM, Araip.868AK, Araip.8S4L7, Araip.8V620, Araip.8X7VT, Araip.94WV7, Araip.9A07Z, Araip.9KU8R, Araip.A0XQU,
Araip.A22ZE, Araip.A4TGA, Araip.A6765, Araip.ACE37, Araip.AM8RU, Araip.AX5YP, Araip.B2B7T, Araip.B5LY4, Araip.BP4Q3, Araip.BR6CQ, Araip.C2BCS, Araip.C4BAX, Araip.C4IBH, Araip.C8K92, Araip.CA0LR, Araip.CG3RW, Araip.CN1ML, Araip.D7JGF, Araip.DTG1S, Araip.DVF97, Araip.EA7E5, Araip.ESE37, Araip.F8CEG, Araip.FCU59, Araip.G4V7G,
Araip.G51E7, Araip.GG6SL, Araip.GQ0RD, Araip.GR68V, Araip.H37D8, Araip.H6SDM, Araip.HQF8S, Araip.I0Y2J, Araip.I4RGD, Araip.IVG5H, Araip.IW0EY, Araip.J006E, Araip.J189C, Araip.J2HSJ, Araip.J7H3M, Araip.J7NVV, Araip.J9CX6, Araip.K46L2, Araip.K68XK, Araip.KFH68, Araip.KM25T, Araip.L0QBA, Araip.L5DYK, Araip.L8DL3, Araip.LFE55,
Araip.LPX15, Araip.LY7NT, Araip.M1B53, Araip.M5K02, Araip.M8CTW, Araip.N8VES, Araip.NJ5S3, Araip.P551V, Araip.P5P0L, Araip.P61K2, Araip.P8NLK, Araip.PUC4K, Araip.Q6F18, Araip.R1PJ9, Araip.R86Y3, Araip.RCX2B, Araip.RN2RB, Araip.RQ6E9, Araip.RYM7Z, Araip.S54VK, Araip.S5S44, Araip.SV16A, Araip.T0DQ5, Araip.T4J1X, Araip.T6RTG,
Araip.TB8D8, Araip.TP6PS, Araip.TUZ19, Araip.TZG0T, Araip.U2HU2, Araip.UWZ3E, Araip.UZ4WB, Araip.V10R1, Araip.V1SDX, Araip.V7Y9D, Araip.VFJ4E, Araip.WF7XB, Araip.WKD4P, Araip.WY8CJ, Araip.WZW9W, Araip.X1DK4, Araip.Y4175, Araip.Y8BE0, Araip.YBY9J, Araip.YFN5K, Araip.ZD3SC, Araip.ZEH4R, Araip.ZJ6TT, Araip.ZS1TK

Regulon: Araip.MGE63 targets
